Acute myeloid leukemia
Mus musculus pathway, WikiPathways WP5293
This pathway was inferred from Homo sapiens pathway WP5293.gpml (WP5293_r20261112151544) with a 100.0% conversion rate.
Classified as: myeloid cell; acute myeloid leukemia pathway; bone marrow cancer; bone cancer pathway

Acute Myeloid Leukemia is a cancer of the myeloid cell line of blood cells of the bone marrow. Rapid growth of cancer cells leads to the accumulation of neoplastic blasts in the node marrow, and interferes with the production of normal blood cells.

AML develops as the consequence of a series of genetic changes. Two major types of changes have been described as crucial for leukemic transformation:
1. Disordered cell growth and up-regulation of cell survival genes. The most common of these activating events are in the RTK Flt3, in N-Ras and K-Ras, in Kit, and sometimes in other RTKs. 
2. Alterations in transcription factors regulating hematopoietic differentiation. Transcription factor fusion proteins such as AML-ETO, PML-RARalpha or PLZF-RARalpha block myeloid cell differentiation by repressing target genes. Sometimes the transcription factors themselves are mutated. 

This description was adapted from KEGG (https://www.kegg.jp/pathway/map=map05221), Wikipedia (https://en.wikipedia.org/wiki/Acute_myeloid_leukemia) and Wolters Kluwer Up to Date (https://www.uptodate.com/contents/acute-myeloid-leukemia-molecular-genetics). Protein phosphorylation sites were added based on information from PhosphoSitePlus (R), www.phosphosite.org

Interactions (the order is not curated; it follows the arrows of the diagram):
1. (Midostaurin, Gilteritinib, Sunitinib, Lestaurtinib, Crenolanib, Sorafenib, Ponatinib, Quizartinib, Ibrutinib, Fostamatinib, Entospletinib) inhibits (Kit, Flt3) (PMID 31336846)
2. (Kit, Flt3) leads to Grb2
3. (Kit, Flt3) leads to Pik3ca:Pik3cb:Pik3cd:Pik3r1:Pik3r2:Pik3r3 complex
4. (Kit, Flt3) leads to (Stat3, Stat5a, Stat5b)
5. Grb2 leads to (Sos1, Sos2)
6. (Sos1, Sos2) leads to (Hras, Kras, Nras)
7. (Hras, Kras, Nras) leads to (Araf, Raf1 {P at Ser338, P at Thr491}, Braf {P at Ser151})
8. (Araf, Raf1 {P at Ser338, P at Thr491}, Braf {P at Ser151}) leads to (Map2k1 {P at Ser222, P at Ser218}, Map2k2 {P at Ser222, P at Ser226})
9. (Map2k1 {P at Ser222, P at Ser218}, Map2k2 {P at Ser222, P at Ser226}) leads to (Mapk1 {P at Thr185, P at Tyr187}, Mapk3 {P at Tyr204, P at Thr202})
10. (Mapk1 {P at Thr185, P at Tyr187}, Mapk3 {P at Tyr204, P at Thr202}) -> Proliferative genes [nucleus] (transcription/translation)
11. Pik3ca:Pik3cb:Pik3cd:Pik3r1:Pik3r2:Pik3r3 complex leads to PIP3
12. PIP3 leads to (Akt3 {P at Thr305}, Akt2 {P at Thr309}, Akt1 {P at Thr308, P at Thr450, P at Ser473})
13. (Akt3 {P at Thr305}, Akt2 {P at Thr309}, Akt1 {P at Thr308, P at Thr450, P at Ser473}) leads to Mtor {P at Ser2448, P at Ser1415}
14. (Akt3 {P at Thr305}, Akt2 {P at Thr309}, Akt1 {P at Thr308, P at Thr450, P at Ser473}) leads to Bad {P at Ser99, P at Ser134}
15. (Akt3 {P at Thr305}, Akt2 {P at Thr309}, Akt1 {P at Thr308, P at Thr450, P at Ser473}) leads to Chuk {P at Ser176}:Ikbkb {P at Ser177, P at Ser181}:Ikbkg complex
16. Mtor {P at Ser2448, P at Ser1415} leads to (Rps6kb2, Rps6kb1 {P at Thr412, P at Thr444, P at Ser447})
17. Mtor {P at Ser2448, P at Ser1415} leads to Eif4ebp1 {P at Thr46, P at Thr70, P at Thr37}
18. (Rps6kb2, Rps6kb1 {P at Thr412, P at Thr444, P at Ser447}) leads to Protein synthesis (dashed line)
19. Eif4ebp1 {P at Thr46, P at Thr70, P at Thr37} leads to Protein synthesis (dashed line)
20. Bad {P at Ser99, P at Ser134} leads to Cell survival [nucleus] (dashed line)
21. Chuk {P at Ser176}:Ikbkb {P at Ser177, P at Ser181}:Ikbkg complex leads to Nfkb1:Rela {P at Ser536} complex
22. Nfkb1:Rela {P at Ser536} complex -> Anti-apoptotic genes [nucleus] (transcription/translation)
23. (Stat3, Stat5a, Stat5b) -> (Pim1, Pim2) (transcription/translation)
24. (Pim1, Pim2) leads to Anti-apoptosis [nucleus] (dashed line)
25. (Dasatinib, Radotinib) inhibits Kit (PMID 29127384)
26. Flt3 inhibits Cebpa [nucleus] (dashed line)
27. Flt3 inhibits Spi1 [nucleus] (dashed line)
28. Cebpa [nucleus] -> Per2 [nucleus] (transcription/translation)
29. Per2 [nucleus] leads to Block of differentiation [nucleus] (dashed line)
30. Spi1 [nucleus] -> (Cd14, Fcgr1, Itgam) (transcription/translation)
31. (Cd14, Fcgr1, Itgam) leads to Block of differentiation [nucleus] (dashed line)
32. Gli1 leads to Pik3ca:Pik3cb:Pik3cd:Pik3r1:Pik3r2:Pik3r3 complex (PMID 33658491)
33. Flt3 [ER] leads to Stat5a (PMID 19854140)
34. (Lef1, Tcf7, Tcf7l2, Tcf7l1) -> (Ccnd1, Myc, Ppard (1810013A23Rik)) (transcription/translation)
35. (Ccnd1, Myc, Ppard (1810013A23Rik)) leads to Proliferation [nucleus] (dashed line)
36. (Tamibarotene, Arsenic trioxide, Retinoic acid) leads to PML-RARalpha (Pml, Rara) (PMID 15160934)
37. PML-RARalpha (Pml, Rara) -> Jup (transcription/translation) (PMID 15024077)
38. PML-RARalpha (Pml, Rara) -> (Bcl2a1b, Cebpe) (transcription/translation)
39. PML-RARalpha (Pml, Rara) leads to (Ccna2, Ccna1) (PMID 11090075)
40. Jup -> (Ccnd1, Myc, Ppard (1810013A23Rik)) (transcription/translation)
41. (Bcl2a1b, Cebpe) leads to Block of differentiation [nucleus] (dashed line)
42. (Ccna2, Ccna1) leads to Proliferation [nucleus] (dashed line)
43. PLZF-RARalpha (Rara, Zbtb16) -> Jup (transcription/translation) (PMID 15024077)
44. PLZF-RARalpha (Rara, Zbtb16) inhibits Dusp6 [nucleus] (PMID 19855079)
45. PLZF-RARalpha (Rara, Zbtb16) leads to Myc [nucleus]
46. PLZF-RARalpha (Rara, Zbtb16) leads to (Ccna2, Ccna1) (PMID 11090075)
47. Dusp6 [nucleus] leads to Block of differentiation [nucleus] (dashed line)
48. Dusp6 [nucleus] leads to Proliferation [nucleus] (dashed line)
49. Myc [nucleus] leads to Block of differentiation [nucleus] (dashed line)
50. Myc [nucleus] leads to Proliferation [nucleus] (dashed line)
51. AML-ETO (Runx1t1, Runx1) -> Jup (transcription/translation) (PMID 15024077)
52. AML-ETO (Runx1t1, Runx1) inhibits Cebpa [nucleus]
53. AML-ETO (Runx1t1, Runx1) inhibits Spi1 [nucleus] (PMID 12393465)
54. Retinoic acid [nucleus] leads to Spi1 [nucleus] (PMID 16352814)
55. Runx1 [nucleus] -> (Csf1r, Csf2, Mpo, Il3) (transcription/translation)
56. (Csf1r, Csf2, Mpo, Il3) leads to Block of differentiation [nucleus] (dashed line)
57. Cebpa [nucleus] -> CEBPA target genes [nucleus] (transcription/translation)
58. CEBPA target genes [nucleus] leads to Block of differentiation [nucleus] (dashed line)
59. Spi1 [nucleus] -> Csf1r [nucleus] (transcription/translation)
60. Csf1r [nucleus] leads to Block of differentiation [nucleus] (dashed line)

Genes and proteins (68): Akt3, Akt2, Kit, Flt3, Grb2, Sos1, Runx1, Sos2, Gli1, Pim1, Hras, Kras, Nras, Araf, Raf1, Braf, Stat3, Stat5a, Stat5b, Pik3ca, Pik3cb, Pik3cd, Pik3r1, Pik3r2, Pik3r3, Akt1, Chuk, Ikbkb, Ikbkg, Bad, Mtor, Nfkb1, Rela, Map2k1, Mapk1, Mapk3, Map2k2, Eif4ebp1, Rps6kb2, Rps6kb1, Pim2, Bcl2a1b, Cebpe, Spi1, Runx1t1, Pml, Rara, Zbtb16, Cebpa, Jup, Ccnd1, Myc, 1810013A23Rik, Dusp6, Ccna2, Ccna1, Lef1, Tcf7, Tcf7l2, Tcf7l1, Cd14, Fcgr1, Itgam, Csf1r, Per2, Csf2, Mpo, Il3

Metabolites: Dasatinib (CHEBI:49375), Tamibarotene (CHEBI:32181), Midostaurin (CHEBI:63452), Retinoic acid (CHEBI:15367), Arsenic trioxide (CHEBI:49900), PIP3 (CHEBI:16618), Radotinib (Wikidata Q15269680), Gilteritinib (Wikidata Q27077802), Sunitinib (CHEBI:38940), Lestaurtinib (Wikidata Q6531771), Crenolanib (Wikidata Q5184160), Sorafenib (CHEBI:50924), Ponatinib (CHEBI:78543), Quizartinib (CHEBI:90217), Ibrutinib (CHEBI:76612), Fostamatinib (Wikidata Q5473550), Entospletinib (Wikidata Q27077193)

Diagram labels: M1, M2, M4; M0, M4, M5, M6; Nucleus
Literature for components:
- Tamibarotene: PMID 11197214
- Kit: PMID 15625120
- Flt3: PMID 12468433, 16146838, 12951584
- Runx1: PMID 10717473, 12529654
- Cebpa: PMID 19075268
- Spi1: PMID 12193465
- Per2: PMID 15985538
References:
- Choudhary C et al. (2009) Mislocalized activation of oncogenic RTKs switches downstream signaling outcomes. Mol Cell. PMID 19854140
- Stirewalt DL et al. (2003) The role of FLT3 in haematopoietic malignancies. Nat Rev Cancer. PMID 12951584
- Steffen B et al. (2005) The molecular pathogenesis of acute myeloid leukemia. Crit Rev Oncol Hematol. PMID 16236521
- Mizuki M et al. (2003) Suppression of myeloid transcription factors and induction of STAT response genes by AML-specific Flt3 mutations. Blood. PMID 12468433
- Jing Y (2004) The PML-RARalpha fusion protein and targeted therapy for acute promyelocytic leukemia. Leuk Lymphoma. PMID 15160934
- Roumier C et al. (2003) New mechanisms of AML1 gene alteration in hematological malignancies. Leukemia. PMID 12529654
- Alcalay M et al. (2001) Common themes in the pathogenesis of acute myeloid leukemia. Oncogene. PMID 11607818
- Lutterbach B et al. (2000) Role of the transcription factor AML-1 in acute leukemia and hematopoietic differentiation. Gene. PMID 10717473
- Müller-Tidow C et al. (2004) Translocation products in acute myeloid leukemia activate the Wnt signaling pathway in hematopoietic cells. Mol Cell Biol. PMID 15024077
- Tenen DG (2003) Disruption of differentiation in human cancer: AML shows the way. Nat Rev Cancer. PMID 12563308
- Martelli AM et al. (2006) Phosphoinositide 3-kinase/Akt signaling pathway and its therapeutical implications for human acute myeloid leukemia. Leukemia. PMID 16642045
- Scandura JM et al. (2002) Transcription factor fusions in acute leukemia: variations on a theme. Oncogene. PMID 12032780
- Mikesch JH et al. (2007) The emerging role of Wnt signaling in the pathogenesis of acute myeloid leukemia. Leukemia. PMID 17554387
- KEGG Acute myeloid leukemia pathway https://www.genome.jp/pathway/hsa05221.
- Shinjo K et al. (2000) Good prognosis of patients with acute promyelocytic leukemia who achieved second complete remission (CR) with a new retinoid, Am80, after relapse from CR induced by all-trans-retinoic acid. Int J Hematol. PMID 11197214
- Rice KL et al. (2009) Comprehensive genomic screens identify a role for PLZF-RARalpha as a positive regulator of cell proliferation via direct regulation of c-MYC. Blood. PMID 19855079
- Koschmieder S et al. (2009) Dysregulation of the C/EBPalpha differentiation pathway in human cancer. J Clin Oncol. PMID 19075268
- Heo SK et al. (2017) Targeting c-KIT (CD117) by dasatinib and radotinib promotes acute myeloid leukemia cell death. Sci Rep. PMID 29127384
- Gómez AM et al. (2002) Increased exchange current but normal Ca2+ transport via Na+-Ca2+ exchange during cardiac hypertrophy after myocardial infarction. Circ Res. PMID 12193465
- Choudhary C et al. (2005) Signal transduction of oncogenic Flt3. Int J Hematol. PMID 16146838
- Mueller BU et al. (2006) ATRA resolves the differentiation block in t(15;17) acute myeloid leukemia by restoring PU.1 expression. Blood. PMID 16352814
- Fernandez S et al. (2019) Targeting Tyrosine Kinases in Acute Myeloid Leukemia: Why,Who and How? Int J Mol Sci. PMID 31336846
- . PMID 15985538
- Lennartsson J et al. (2005) Normal and oncogenic forms of the receptor tyrosine kinase kit. Stem Cells. PMID 15625120
- Müller C et al. (2000) The aberrant fusion proteins PML-RAR alpha and PLZF-RAR alpha contribute to the overexpression of cyclin A1 in acute promyelocytic leukemia. Blood. PMID 11090075
- Vangala RK et al. (2003) The myeloid master regulator transcription factor PU.1 is inactivated by AML1-ETO in t(8;21) myeloid leukemia. Blood. PMID 12393465
- Zhou C et al. (2021) GLI1 reduces drug sensitivity by regulating cell cycle through PI3K/AKT/GSK3/CDK pathway in acute myeloid leukemia. Cell Death Dis. PMID 33658491
- Lorsbach RB et al. (2001) The role of the AML1 transcription factor in leukemogenesis. Int J Hematol. PMID 11721960